Pathway: levacetylmethadol pharmacodynamics pathway
Species: Ictidomys tridecemlineatus
Database: Rat Genome Database Pathway Ontology annotations
Description: The pathway of levacetylmethadol-target interaction and of the biochemical or physiological responses to drug. The drug acts as a mu-receptor agonist. Genetic variations can cause differences in the response of the organism to the drug.
Identifier: PW:0002553
Parent terms: is a levacetylmethadol drug pathway
Evidence codes: ISO sequence orthology

Genes annotated directly: ISO from SMPDB (30):
- Adra1a (adrenoceptor alpha 1A)
- Atp1a1 (ATPase Na+/K+ transporting subunit alpha 1)
- Atp1a3 (ATPase Na+/K+ transporting subunit alpha 3)
- Atp1b1 (ATPase Na+/K+ transporting subunit beta 1)
- Atp1b2 (ATPase Na+/K+ transporting subunit beta 2)
- Atp1b3 (ATPase Na+/K+ transporting subunit beta 3)
- Atp1b4 (ATPase Na+/K+ transporting family member beta 4)
- Cacna1a (calcium voltage-gated channel subunit alpha1 A)
- Cacna2d2 (calcium voltage-gated channel auxiliary subunit alpha2delta 2)
- Cacnb1 (calcium voltage-gated channel auxiliary subunit beta 1)
- Chrna4 (cholinergic receptor nicotinic alpha 4 subunit)
- Chrnb2 (cholinergic receptor nicotinic beta 2 subunit)
- Drd1 (dopamine receptor D1)
- Fxyd2 (FXYD domain containing ion transport regulator 2)
- Grin1 (glutamate ionotropic receptor NMDA type subunit 1)
- Grin2a (glutamate ionotropic receptor NMDA type subunit 2A)
- Grin3a (glutamate ionotropic receptor NMDA type subunit 3A)
- Htr1a (5-hydroxytryptamine receptor 1A)
- Kcnd2 (potassium voltage-gated channel subfamily D member 2)
- Kcnip2 (potassium voltage-gated channel interacting protein 2)
- LOC101966280 (sodium/potassium-transporting ATPase subunit alpha-4)
- LOC101966570 (sodium/potassium-transporting ATPase subunit alpha-2)
- Oprm1 (opioid receptor mu 1)
- Pcsk2 (proprotein convertase subtilisin/kexin type 2)
- Pomc (proopiomelanocortin)
- Scn10a (sodium voltage-gated channel alpha subunit 10)
- Scn1b (sodium voltage-gated channel beta subunit 1)
- Slc6a2 (solute carrier family 6 member 2)
- Slc6a3 (solute carrier family 6 member 3)
- Slc6a4 (solute carrier family 6 member 4)
